Nicotinate and nicotinamide metabolism in unclassified Eggerthellaceae (metagenomic species pangenome msp_1557)
Subsystem of Gut microbiome atlas model msp_1557, a genome-scale metabolic model of unclassified Eggerthellaceae (metagenomic species pangenome msp_1557). It holds 9 reactions.
The model file names no subsystems; reactions are grouped by the subsystem or pathway that their identifiers have in BiGG, VMH, KEGG or MetaCyc, so a group may be only a fragment of its pathway.

- H2O + NAD => AMP + Nicotinamide ribonucleotide in the cytosol. NAD+ phosphohydrolase (EC 3.6.1.22, 3.6.1.9), no gene assigned.
- H2O + Nicotinamide ribonucleotide => NH3 + Nicotinate ribonucleotide in the cytosol. Nicotinamide-D-ribonucleotide amidohydrolase (EC 3.5.1.42), no gene assigned.
- PPi + Nicotinate ribonucleotide <=> H+ + PRPP + Niacin in the cytosol. Nicotinate D-ribonucleotide:pyrophosphate phosphoribosyltransferase (EC 2.4.2.11), no gene assigned.
- ATP + Nicotinate ribonucleotide <=> PPi + Deamido-NAD in the cytosol. ATP:nicotinamide-nucleotide adenylyltransferase (EC 2.7.7.1, 2.7.7.18), no gene assigned.
- ATP + NH3 + Deamido-NAD => NAD + PPi + AMP in the cytosol. Deamino-NAD+:ammonia ligase (AMP-forming) (EC 6.3.1.5), no gene assigned.
- H2O + ATP + L-Glutamine + Deamido-NAD => NAD + PPi + AMP + L-Glutamate in the cytosol. Deamido-NAD+:L-glutamine amido-ligase (AMP-forming) (EC 6.3.5.1), no gene assigned.
- H2O + Deamido-NAD => AMP + Nicotinate ribonucleotide in the cytosol. Deamino-NAD+ nucleotidohydrolase (EC 3.6.1.9, 3.6.1.22), no gene assigned.
- ATP + NAD => NADP + ADP in the cytosol. ATP:NAD+ 2'-phosphotransferase (EC 2.7.1.23), no gene assigned.
- 2,3-Dimethylmalate <=> H2O + Dimethylmaleic acid in the cytosol. 2,3-Dimethylmalate hydro-lyase (EC 4.2.1.85), no gene assigned.